D-ribose degradation in Yamadazyma tenuis ATCC 10573

Class: Carbohydrate metabolism. Proteins placed by automatic annotation (unreviewed entries).

Sub-pathway: D-ribose 5-phosphate from beta-D-ribopyranose
Step 2 of 2: ribokinase (EC 2.7.1.15). Genes: RBK1 (CANTEDRAFT_108947, G3B9X5)
  D-ribose + ATP = D-ribose 5-phosphate + ADP + H(+) [RHEA:13697]
